# Starch and sucrose metabolism - Streptomyces qaidamensis
KEGG pathway stsi00500
Organism: Streptomyces qaidamensis (Prokaryotes > Bacteria > Actinomycetota > Streptomyces)
The steps and any description are KEGG's general ones. This genome's genes are matched to them by orthology.
Class: Metabolism > Carbohydrate metabolism

Trehalose biosynthesis, D-glucose-1P => trehalose (module M00565, partly present):
1) D-Glucose 1-phosphate => ADP-glucose. ATP + D-Glucose 1-phosphate <=> Diphosphate + ADP-glucose (R00948, EC 2.7.7.27). Catalysed by glucose-1-phosphate adenylyltransferase: A4E84_35570.
2) ADP-glucose => Amylose. Reaction R02421. No gene is listed for this step.
3) Amylose <=> Starch (R02110, EC 2.4.1.18). Catalysed by 1,4-alpha-glucan branching enzyme: A4E84_02125, A4E84_27755.
4) Starch => Maltodextrin. Starch + n H2O <=> (n+1) Maltodextrin (R11261, EC 3.2.1.68). Catalysed by isoamylase: A4E84_02095, A4E84_27890, A4E84_31275.
5) Maltodextrin <=> 1-alpha-D-[(1->4)-alpha-D-Glucosyl](n-1)-alpha-D-glucopyranoside (R01824, EC 5.4.99.15). Catalysed by (1->4)-alpha-D-glucan 1-alpha-D-glucosylmutase: A4E84_31270.
6) 1-alpha-D-[(1->4)-alpha-D-Glucosyl](n-1)-alpha-D-glucopyranoside => alpha,alpha-Trehalose. 1-alpha-D-[(1->4)-alpha-D-Glucosyl](n-1)-alpha-D-glucopyranoside + H2O <=> alpha,alpha-Trehalose + Maltodextrin (R11256, EC 3.2.1.141). Catalysed by maltooligosyltrehalose trehalohydrolase: A4E84_31240.

Glycogen degradation, glycogen => glucose-6P (module M00855, partly present):
1) Starch => D-Glucose 1-phosphate. Starch + Orthophosphate <=> Amylose + D-Glucose 1-phosphate (R02111, EC 2.4.1.1). Catalysed by glycogen phosphorylase: A4E84_27780; 4-alpha-glucanotransferase: A4E84_13970.
2) D-Glucose 1-phosphate <=> D-Glucose 6-phosphate (R08639, EC 5.4.2.2). Catalysed by phosphoglucomutase: A4E84_01600.

Further reactions:
D-Glucose 1-phosphate => UDP-glucose. UTP + D-Glucose 1-phosphate <=> Diphosphate + UDP-glucose (R00289, EC 2.7.7.9). Catalysed by UTP--glucose-1-phosphate uridylyltransferase: A4E84_16750.
D-Glucose => D-Glucose 6-phosphate. ATP + D-Glucose <=> ADP + D-Glucose 6-phosphate (R00299, EC 2.7.1.2). Catalysed by glucokinase: A4E84_05025, A4E84_10975, A4E84_18080, A4E84_32435.
D-Glucose 6-phosphate <=> D-Fructose 6-phosphate (R00771, EC 5.3.1.9). Catalysed by glucose-6-phosphate isomerase: A4E84_09890, A4E84_34085.
UDP-glucose + D-Glucose 6-phosphate => alpha,alpha'-Trehalose 6-phosphate. UDP-glucose + alpha-D-Glucose 6-phosphate <=> UDP + alpha,alpha'-Trehalose 6-phosphate (R02737, EC 2.4.1.15). Catalysed by trehalose 6-phosphate synthase: A4E84_18060.
alpha,alpha'-Trehalose 6-phosphate => alpha,alpha-Trehalose. alpha,alpha'-Trehalose 6-phosphate + H2O <=> alpha,alpha-Trehalose + Orthophosphate (R02778, EC 3.1.3.12). Catalysed by trehalose 6-phosphate phosphatase: A4E84_18065.
alpha,alpha-Trehalose => alpha,alpha'-Trehalose 6-phosphate. alpha,alpha-Trehalose + Protein N(pi)-phospho-L-histidine <=> alpha,alpha'-Trehalose 6-phosphate + Protein histidine (R02780, EC 2.7.1.201). Catalysed by sugar PTS system EIIA component: A4E84_06825.
D-Glucose 1-phosphate + ADP-glucose => alpha-Maltose 1-phosphate. ADP-glucose + D-Glucose 1-phosphate <=> ADP + alpha-Maltose 1-phosphate (R11530, EC 2.4.1.342). Catalysed by alpha-maltose-1-phosphate synthase: A4E84_35565.
alpha-Maltose 1-phosphate => Amylose. alpha-Maltose 1-phosphate + Amylose(n) <=> Orthophosphate + Amylose(n+2) (R09994, EC 2.4.99.16). Catalysed by starch synthase (maltosyl-transferring): A4E84_02110.
Cellulose => Cellobiose. Cellulose + H2O <=> Cellulose + Cellobiose (R02886, EC 3.2.1.91). Catalysed by cellulose 1,4-beta-cellobiosidase: A4E84_33660.
Cellobiose => D-Glucose. Cellobiose + H2O <=> 2 D-Glucose (R00306, EC 3.2.1.21). Catalysed by beta-glucosidase: A4E84_12475, A4E84_29020; beta-glucosidase: A4E84_13255, A4E84_14770, A4E84_32965, A4E84_38660.
6-Phospho-beta-D-glucosyl-(1,4)-D-glucose => D-Glucose 6-phosphate + D-Glucose. 6-Phospho-beta-D-glucosyl-(1,4)-D-glucose + H2O <=> D-Glucose + D-Glucose 6-phosphate (R00839, EC 3.2.1.86). Catalysed by 6-phospho-beta-glucosidase: A4E84_14040, A4E84_34235.
Cellulose => Cellodextrin. Cellulose + H2O <=> Cellulose + Cellodextrin (R11307, EC 3.2.1.4). Catalysed by endoglucanase: A4E84_03405, A4E84_04105, A4E84_07140, A4E84_15000, A4E84_17785, A4E84_27615, A4E84_37755.
Cellodextrin => Cellobiose + D-Glucose. Cellodextrin + (n-2) H2O <=> (n-2) D-Glucose + Cellobiose (R02887, EC 3.2.1.21). Catalysed by beta-glucosidase: A4E84_12475, A4E84_29020; beta-glucosidase: A4E84_13255, A4E84_14770, A4E84_32965, A4E84_38660.
Cellodextrin <=> Cellobiose (R11308, EC 3.2.1.4, 3.2.1.91). Catalysed by endoglucanase: A4E84_03405, A4E84_04105, A4E84_07140, A4E84_15000, A4E84_17785, A4E84_27615, A4E84_37755; cellulose 1,4-beta-cellobiosidase: A4E84_33660.
Starch <=> Dextrin + Maltose (R02112, EC 3.2.1.1). Catalysed by alpha-amylase: A4E84_11515; maltose alpha-D-glucosyltransferase / alpha-amylase: A4E84_02115, A4E84_27765.
Maltose => D-Glucose. Maltose + H2O <=> 2 D-Glucose (R00028, EC 3.2.1.20). Catalysed by alpha-glucosidase: A4E84_02960, A4E84_06845, A4E84_09860, A4E84_11520, A4E84_21015, A4E84_31870.
Maltose <=> alpha,alpha-Trehalose (R01557, EC 5.4.99.16). Catalysed by maltose alpha-D-glucosyltransferase / alpha-amylase: A4E84_02115, A4E84_27765.
Maltose => Maltose 6'-phosphate. Protein N(pi)-phospho-L-histidine + Maltose <=> Protein histidine + Maltose 6'-phosphate (R04111, EC 2.7.1.208). Catalysed by sugar PTS system EIIA component: A4E84_06825.
Maltose => D-Glucose + Amylose. Amylose + n D-Glucose <=> n Maltose (R05196, EC 2.4.1.25). Catalysed by 4-alpha-glucanotransferase: A4E84_13970.
Maltose => alpha-Maltose 1-phosphate. ATP + Maltose <=> ADP + alpha-Maltose 1-phosphate (R09945, EC 2.7.1.175). Catalysed by maltokinase: A4E84_02120, A4E84_27760.
Maltodextrin => Maltose. Maltodextrin + H2O <=> Maltose (R11262, EC 3.2.1.1). Catalysed by alpha-amylase: A4E84_11515; maltose alpha-D-glucosyltransferase / alpha-amylase: A4E84_02115, A4E84_27765.
Sucrose => D-Glucose + D-Fructose. Sucrose + H2O <=> D-Fructose + D-Glucose (R00801, EC 3.2.1.20). Catalysed by alpha-glucosidase: A4E84_02960, A4E84_06845, A4E84_09860, A4E84_11520, A4E84_21015, A4E84_31870.
D-Fructose => D-Fructose 6-phosphate. ATP + D-Fructose <=> ADP + D-Fructose 6-phosphate (R00760, EC 2.7.1.4). Catalysed by fructokinase: A4E84_09960, A4E84_30280.
beta-D-Glucoside => D-Glucose. beta-D-Glucoside + H2O <=> D-Glucose + ROH (R03527, EC 3.2.1.21). Catalysed by beta-glucosidase: A4E84_12475, A4E84_29020; beta-glucosidase: A4E84_13255, A4E84_14770, A4E84_32965, A4E84_38660.
